Dimethylallyl diphosphate biosynthesis in Roseibium aggregatum

Class: Isoprenoid biosynthesis. Proteins placed by automatic annotation (unreviewed entries).

Sub-pathway: dimethylallyl diphosphate from (2E)-4-hydroxy-3-methylbutenyl diphosphate
Step 1 of 1: 4-hydroxy-3-methylbut-2-enyl diphosphate reductase (EC 1.17.7.4). Genes: ispH (LAL4801_03405, A0A0M6Y5J9)
  isopentenyl diphosphate + 2 oxidized [2Fe-2S]-[ferredoxin] + H2O = (2E)-4-hydroxy-3-methylbut-2-enyl diphosphate + 2 reduced [2Fe-2S]-[ferredoxin] + 2 H(+) [RHEA:24488]
  dimethylallyl diphosphate + 2 oxidized [2Fe-2S]-[ferredoxin] + H2O = (2E)-4-hydroxy-3-methylbut-2-enyl diphosphate + 2 reduced [2Fe-2S]-[ferredoxin] + 2 H(+) [RHEA:24825]
